Carotenoid biosynthesis - Scytonema sp. HK-05
KEGG pathway scyt00906
Organism: Scytonema sp. HK-05 (Prokaryotes > Bacteria > Cyanobacteriota > Scytonema)
The steps and any description are KEGG's general ones. This genome's genes are matched to them by orthology.
Class: Metabolism > Metabolism of terpenoids and polyketides

Lycopene biosynthesis, geranylgeranyl-PP => lycopene (module M00097, complete in this genome):
1) Geranylgeranyl diphosphate => Prephytoene diphosphate. 2 Geranylgeranyl diphosphate <=> Diphosphate + Prephytoene diphosphate (R02065, EC 2.5.1.32). Catalysed by 15-cis-phytoene synthase: pys (SAMD_26560), SAMD_39510.
2) Prephytoene diphosphate => 15-cis-Phytoene. Prephytoene diphosphate <=> Diphosphate + 15-cis-Phytoene (R04218, EC 2.5.1.32). Catalysed by 15-cis-phytoene synthase: pys, SAMD_39510.
3) 15-cis-Phytoene => 15,9'-dicis-Phytofluene. 15-cis-Phytoene + Plastoquinone <=> 15,9'-dicis-Phytofluene + Plastoquinol (R09653, EC 1.3.5.5). Catalysed by 15-cis-phytoene desaturase: SAMD_39500.
4) 15,9'-dicis-Phytofluene => 9,15,9'-tricis-zeta-Carotene. 15,9'-dicis-Phytofluene + Plastoquinone <=> 9,15,9'-tricis-zeta-Carotene + Plastoquinol (R09654, EC 1.3.5.5). Catalysed by 15-cis-phytoene desaturase: SAMD_39500.
5) 9,15,9'-tricis-zeta-Carotene <=> 9,9'-dicis-zeta-Carotene (R09655, EC 5.2.1.12). Catalysed by zeta-carotene isomerase: SAMD_34680.
6) 9,9'-dicis-zeta-Carotene => 7,9,9'-tricis-Neurosporene. 9,9'-dicis-zeta-Carotene + Quinone <=> 7,9,9'-tricis-Neurosporene + Hydroquinone (R09656, EC 1.3.5.6). Catalysed by zeta-carotene desaturase: SAMD_16570.
7) 7,9,9'-tricis-Neurosporene => 7,9,7',9'-tetracis-Lycopene. 7,9,9'-tricis-Neurosporene + Quinone <=> 7,9,7',9'-tetracis-Lycopene + Hydroquinone (R09658, EC 1.3.5.6). Catalysed by zeta-carotene desaturase: SAMD_16570.
8) 7,9,7',9'-tetracis-Lycopene <=> Lycopene (R07512, EC 5.2.1.13). Catalysed by prolycopene isomerase: SAMD_06290.
9) From the product of step 2: 15-cis-Phytoene => all-trans-Phytofluene. Reaction R09692. No gene is listed for this step.
10) all-trans-Phytofluene => all-trans-zeta-Carotene. all-trans-Phytofluene + Acceptor <=> all-trans-zeta-Carotene + Reduced acceptor (R04787, EC 1.3.5.5). Catalysed by 15-cis-phytoene desaturase: SAMD_39500.
11) all-trans-zeta-Carotene => all-trans-Neurosporene. all-trans-zeta-Carotene + Reduced acceptor + Oxygen <=> all-trans-Neurosporene + 2 H2O + Acceptor (R04798, EC 1.3.5.6). Catalysed by zeta-carotene desaturase: SAMD_16570.
12) all-trans-Neurosporene => Lycopene. all-trans-Neurosporene + Reduced acceptor + Oxygen <=> Lycopene + Acceptor + 2 H2O (R04800, EC 1.3.5.6). Catalysed by zeta-carotene desaturase: SAMD_16570.

Zeaxanthin biosynthesis, lycopene => beta-carotene => zeaxanthin (module M01045, complete in this genome):
1) Lycopene <=> gamma-Carotene (R05341, EC 5.5.1.19). Catalysed by lycopene cyclase CruA: SAMD_41010; lycopene cyclase CruP: SAMD_54780; lycopene beta-cyclase: SAMD_26520.
2) gamma-Carotene <=> beta-Carotene (R03824, EC 5.5.1.19). Catalysed by lycopene cyclase CruA: SAMD_41010; lycopene cyclase CruP: SAMD_54780; lycopene beta-cyclase: SAMD_26520.
3) beta-Carotene => beta-Cryptoxanthin. beta-Carotene + 2 Reduced ferredoxin + H+ + Oxygen <=> beta-Cryptoxanthin + 2 Oxidized ferredoxin + H2O (R07558, EC 1.14.13.-). Catalysed by beta-carotene hydroxylase: SAMD_17640.
4) beta-Cryptoxanthin => Zeaxanthin. beta-Cryptoxanthin + 2 Reduced ferredoxin + H+ + Oxygen <=> Zeaxanthin + 2 Oxidized ferredoxin + H2O (R07559, EC 1.14.13.-). Catalysed by beta-carotene hydroxylase: SAMD_17640.

Further reactions:
beta-Carotene => Echinenone. beta-Carotene + 2 Reduced acceptor + 2 Oxygen <=> Echinenone + 2 Acceptor + 3 H2O (R05345, EC 1.14.99.63). Catalysed by beta-carotene/zeaxanthin 4-ketolase: SAMD_33750.
Echinenone => Canthaxanthin. Echinenone + 2 Reduced acceptor + 2 Oxygen <=> Canthaxanthin + 2 Acceptor + 3 H2O (R07563, EC 1.14.99.63). Catalysed by beta-carotene/zeaxanthin 4-ketolase: SAMD_33750.
Prephytoene diphosphate => 15-cis-Phytoene. Prephytoene diphosphate <=> all-trans-Phytoene + Diphosphate (R07270, EC 2.5.1.32). Catalysed by 15-cis-phytoene synthase: pys, SAMD_39510.
15-cis-Phytoene => all-trans-Phytofluene. all-trans-Phytoene + Acceptor <=> all-trans-Phytofluene + Reduced acceptor (R04786, EC 1.3.5.5). Catalysed by 15-cis-phytoene desaturase: SAMD_39500.
(2'S)-Deoxymyxol 2'-alpha-L-fucoside <=> (3R,2'S)-Myxol 2'-alpha-L-fucoside (R07556, EC 1.14.13.-). Catalysed by beta-carotene hydroxylase: SAMD_17640.
(3R,2'S)-Myxol 2'-alpha-L-fucoside => (3S,2'S)-4-Ketomyxol 2'-alpha-L-fucoside. (3R,2'S)-Myxol 2'-alpha-L-fucoside + 2 Reduced acceptor + 2 Oxygen <=> (3S,2'S)-4-Ketomyxol 2'-alpha-L-fucoside + 2 Acceptor + 3 H2O (R07557, EC 1.14.99.64). Catalysed by beta-carotene/zeaxanthin 4-ketolase: SAMD_33750.
(2'S)-Deoxymyxol 2'-(2,4-di-O-methyl-alpha-L-fucoside) <=> (3R,2'S)-Myxol 2'-(2,4-di-O-methyl-alpha-L-fucoside) (R07554, EC 1.14.13.-). Catalysed by beta-carotene hydroxylase: SAMD_17640.
beta-Carotene <=> Echinenone (R12179). Catalysed by beta-carotene ketolase (CrtO type): SAMD_54990.
Echinenone => 3'-Hydroxyechinenone. Echinenone + 2 Reduced ferredoxin + H+ + Oxygen <=> 3'-Hydroxyechinenone + 2 Oxidized ferredoxin + H2O (R07561, EC 1.14.13.-). Catalysed by beta-carotene hydroxylase: SAMD_17640.
3'-Hydroxyechinenone => Phoenicoxanthin. 3'-Hydroxyechinenone + 2 Reduced acceptor + 2 Oxygen <=> Phoenicoxanthin + 2 Acceptor + 3 H2O (R07566, EC 1.14.99.64). Catalysed by beta-carotene/zeaxanthin 4-ketolase: SAMD_33750.
Adonixanthin => Astaxanthin. Adonixanthin + 2 Reduced acceptor + 2 Oxygen <=> Astaxanthin + 2 Acceptor + 3 H2O (R07573, EC 1.14.99.64). Catalysed by beta-carotene/zeaxanthin 4-ketolase: SAMD_33750.
3-Hydroxyechinenone => Phoenicoxanthin. 3-Hydroxyechinenone + 2 Reduced acceptor + 2 Oxygen <=> Phoenicoxanthin + 2 Acceptor + 3 H2O (R07567, EC 1.14.99.63). Catalysed by beta-carotene/zeaxanthin 4-ketolase: SAMD_33750.
Echinenone <=> Canthaxanthin (R12180). Catalysed by beta-carotene ketolase (CrtO type): SAMD_54990.
Zeaxanthin => Adonixanthin. Zeaxanthin + 2 Reduced acceptor + 2 Oxygen <=> Adonixanthin + 2 Acceptor + 3 H2O (R07571, EC 1.14.99.64). Catalysed by beta-carotene/zeaxanthin 4-ketolase: SAMD_33750.
Zeaxanthin => Zeaxanthin diglucoside. Zeaxanthin + 2 UDP-glucose <=> Zeaxanthin diglucoside + 2 UDP (R07574, EC 2.4.1.276). Catalysed by zeaxanthin glucosyltransferase: SAMD_00650, SAMD_45010.
beta-Cryptoxanthin => 3'-Hydroxyechinenone. beta-Cryptoxanthin + 2 Reduced acceptor + 2 Oxygen <=> 3'-Hydroxyechinenone + 2 Acceptor + 3 H2O (R07564, EC 1.14.99.63). Catalysed by beta-carotene/zeaxanthin 4-ketolase: SAMD_33750.
beta-Cryptoxanthin => 3-Hydroxyechinenone. beta-Cryptoxanthin + 2 Reduced acceptor + 2 Oxygen <=> 3-Hydroxyechinenone + 2 Acceptor + 3 H2O (R07565, EC 1.14.99.64). Catalysed by beta-carotene/zeaxanthin 4-ketolase: SAMD_33750.

Modules complete in this genome:
Lycopene biosynthesis, geranylgeranyl-PP => lycopene (M00097)
Zeaxanthin biosynthesis, lycopene => beta-carotene => zeaxanthin (M01045)
